# Histidine metabolism - Pectobacterium odoriferum
KEGG pathway pcv00340
Organism: Pectobacterium odoriferum (Prokaryotes > Bacteria > Enterobacteria > Pectobacterium)
The steps and any description are KEGG's general ones. This genome's genes are matched to them by orthology.
Class: Metabolism > Amino acid metabolism

## Histidine biosynthesis, PRPP => histidine (module M00026, complete in this genome)
(1) 5-Phospho-alpha-D-ribose 1-diphosphate <=> 1-(5-Phospho-D-ribosyl)-ATP. 1-(5-Phospho-D-ribosyl)-ATP + Diphosphate <=> ATP + 5-Phospho-alpha-D-ribose 1-diphosphate (R01071, EC 2.4.2.17). Catalysed by ATP phosphoribosyltransferase: hisG (BCS7_08730).
(2) 1-(5-Phospho-D-ribosyl)-ATP => Phosphoribosyl-AMP. 1-(5-Phospho-D-ribosyl)-ATP + H2O <=> Phosphoribosyl-AMP + Diphosphate (R04035, EC 3.6.1.31). Catalysed by phosphoribosyl-AMP cyclohydrolase / phosphoribosyl-ATP pyrophosphohydrolase: BCS7_08695.
(3) Phosphoribosyl-AMP => 5-(5-Phospho-D-ribosylaminoformimino)-1-(5-phosphoribosyl)-imidazole-4-carboxamide. Phosphoribosyl-AMP + H2O <=> 5-(5-Phospho-D-ribosylaminoformimino)-1-(5-phosphoribosyl)-imidazole-4-carboxamide (R04037, EC 3.5.4.19). Catalysed by phosphoribosyl-AMP cyclohydrolase / phosphoribosyl-ATP pyrophosphohydrolase: BCS7_08695.
(4) 5-(5-Phospho-D-ribosylaminoformimino)-1-(5-phosphoribosyl)-imidazole-4-carboxamide <=> N-(5'-Phospho-D-1'-ribulosylformimino)-5-amino-1-(5''-phospho-D-ribosyl)-4-imidazolecarboxamide (R04640, EC 5.3.1.16). Catalysed by phosphoribosylformimino-5-aminoimidazole carboxamide ribotide isomerase: BCS7_08705.
(5) N-(5'-Phospho-D-1'-ribulosylformimino)-5-amino-1-(5''-phospho-D-ribosyl)-4-imidazolecarboxamide => D-erythro-1-(Imidazol-4-yl)glycerol 3-phosphate. N-(5'-Phospho-D-1'-ribulosylformimino)-5-amino-1-(5''-phospho-D-ribosyl)-4-imidazolecarboxamide + L-Glutamine <=> D-erythro-1-(Imidazol-4-yl)glycerol 3-phosphate + 1-(5'-Phosphoribosyl)-5-amino-4-imidazolecarboxamide + L-Glutamate (R04558, EC 4.3.2.10). Catalysed by imidazole glycerol-phosphate synthase subunit HisF: BCS7_08700; imidazole glycerol-phosphate synthase subunit HisH: hisH (BCS7_08710).
(6) D-erythro-1-(Imidazol-4-yl)glycerol 3-phosphate => 3-(Imidazol-4-yl)-2-oxopropyl phosphate. D-erythro-1-(Imidazol-4-yl)glycerol 3-phosphate <=> 3-(Imidazol-4-yl)-2-oxopropyl phosphate + H2O (R03457, EC 4.2.1.19). Catalysed by imidazoleglycerol-phosphate dehydratase / histidinol-phosphatase: BCS7_08715.
(7) 3-(Imidazol-4-yl)-2-oxopropyl phosphate <=> L-Histidinol phosphate. L-Histidinol phosphate + 2-Oxoglutarate <=> 3-(Imidazol-4-yl)-2-oxopropyl phosphate + L-Glutamate (R03243, EC 2.6.1.9). Catalysed by histidinol-phosphate aminotransferase: BCS7_08720, BCS7_10550.
(8) L-Histidinol phosphate => L-Histidinol. L-Histidinol phosphate + H2O <=> L-Histidinol + Orthophosphate (R03013, EC 3.1.3.15). Catalysed by imidazoleglycerol-phosphate dehydratase / histidinol-phosphatase: BCS7_08715; histidinol-phosphatase: BCS7_10880.
(9) L-Histidinol => L-Histidinal. L-Histidinol + NAD+ <=> L-Histidinal + NADH + H+ (R03012, EC 1.1.1.23). Catalysed by histidinol dehydrogenase: hisD (BCS7_08725).
(10) L-Histidinal => L-Histidine. L-Histidinal + H2O + NAD+ <=> L-Histidine + NADH + H+ (R01163, EC 1.1.1.23). Catalysed by histidinol dehydrogenase: hisD.

## Further reactions
- L-Glutamate + L-Cysteine => gamma-L-Glutamyl-L-cysteine. ATP + L-Glutamate + L-Cysteine <=> ADP + Orthophosphate + gamma-L-Glutamyl-L-cysteine (R00894, EC 6.3.2.2). Catalysed by glutamate---cysteine ligase: BCS7_16060.

## Modules complete in this genome
- Histidine biosynthesis, PRPP => histidine (M00026)
